Organism: Actinocrispum wychmicini. Proteins placed by automatic annotation (unreviewed entries).

Sub-pathway: D-alanine from L-alanine
Step 1 of 1: alanine racemase (EC 5.1.1.1). Genes: EV192_1011729 (A0A4R2K2J5), EV192_1011198 (A0A4R2K675)
  L-alanine = D-alanine [RHEA:20249]

Pathway: D-alanine biosynthesis (amino-acid biosynthesis) in Actinocrispum wychmicini.
